Base excision repair - Alkalihalobacillus sp. LMS39
KEGG pathway alkl03410
Organism: Alkalihalobacillus sp. LMS39 (Prokaryotes > Bacteria > Bacilli > Alkalihalobacillus)
Projected from a reference pathway through KEGG orthologs, so not all of it need apply to this organism.
Class: Genetic Information Processing > Replication and repair

Base excision repair (BER) is the predominant DNA damage repair pathway for the processing of small base lesions, derived from oxidation and alkylation damages. BER is normally defined as DNA repair initiated by lesion-specific DNA glycosylases and completed by either of the two sub-pathways: short-patch BER where only one nucleotide is replaced and long-patch BER where 2-13 nucleotides are replaced. Each sub-pathway of BER relies on the formation of protein complexes that assemble at the site of the DNA lesion and facilitate repair in a coordinated fashion. This process of complex formation appears to provide an increase in specificity and efficiency to the BER pathway, thereby facilitating the maintenance of genome integrity by preventing the accumulation of highly toxic repair intermediates.

## Genes
- nth (MM271_13670): endonuclease III [K10773; EC 3.2.2.-, 4.2.99.18]
- MM271_23020: uracil-DNA glycosylase [K03648; EC 3.2.2.27]
- mutY (MM271_04870): A/G-specific adenine glycosylase [K03575; EC 3.2.2.31]
- MM271_23175: DNA-3-methyladenine glycosylase [K03652; EC 3.2.2.21]
- mutM (MM271_07225): DNA-formamidopyrimidine glycosylase [K10563; EC 3.2.2.23, 4.2.99.18]
- mutM (MM271_19805): DNA-formamidopyrimidine glycosylase [K10563; EC 3.2.2.23, 4.2.99.18]
- MM271_12315: exodeoxyribonuclease III [K01142; EC 3.1.11.2]
- MM271_08840: deoxyribonuclease IV [K01151; EC 3.1.21.2]
- polA (MM271_19810): DNA polymerase I [K02335; EC 2.7.7.7]
- recJ (MM271_08050): single-stranded-DNA-specific exonuclease RecJ [K07462; EC 3.1.-.-]
- ligA (MM271_02155): NAD-dependent DNA ligase LigA [K01972; EC 6.5.1.2]
